Organism: Cardamine hirsuta
Source: MapMan bin assignment (PLAZA 5.0)

Genes assigned to this bin (2):
- CARHR052630
- CARHR239130

MapMan bin: Redox homeostasis > thiol-based redox regulation > thioredoxin activities > nucleoredoxin
Identifier: 10.4.3.8
Parent bin: Redox homeostasis > thiol-based redox regulation > thioredoxin activities
